# C.cajan_15737 targets

Organism: Cajanus cajan
Source: PlantRegMap
Method: promoter scan with the factor's binding motif, no further support

Genes with the motif in their promoter (467):
C.cajan_00137, C.cajan_00464, C.cajan_00630, C.cajan_00648, C.cajan_00887, C.cajan_00914, C.cajan_00917, C.cajan_00937, C.cajan_01186, C.cajan_01197, C.cajan_01268, C.cajan_01402, C.cajan_01649, C.cajan_01958, C.cajan_02125, C.cajan_02367, C.cajan_02368, C.cajan_02640, C.cajan_02740, C.cajan_02824, C.cajan_02827, C.cajan_02863, C.cajan_02989, C.cajan_03142, C.cajan_03145,
C.cajan_03190, C.cajan_03301, C.cajan_03688, C.cajan_03809, C.cajan_03888, C.cajan_04065, C.cajan_04076, C.cajan_04174, C.cajan_04208, C.cajan_04364, C.cajan_04518, C.cajan_04534, C.cajan_04577, C.cajan_04828, C.cajan_04986, C.cajan_05006, C.cajan_05384, C.cajan_05407, C.cajan_05576, C.cajan_05606, C.cajan_05696, C.cajan_05755, C.cajan_05838, C.cajan_05885, C.cajan_05889,
C.cajan_06032, C.cajan_06096, C.cajan_06155, C.cajan_06225, C.cajan_06310, C.cajan_06320, C.cajan_06404, C.cajan_06417, C.cajan_06712, C.cajan_06778, C.cajan_06787, C.cajan_06808, C.cajan_06829, C.cajan_07082, C.cajan_07366, C.cajan_07405, C.cajan_07416, C.cajan_07630, C.cajan_07691, C.cajan_07872, C.cajan_07994, C.cajan_08064, C.cajan_08556, C.cajan_08725, C.cajan_08831,
C.cajan_08844, C.cajan_09121, C.cajan_09189, C.cajan_09197, C.cajan_09212, C.cajan_09254, C.cajan_09281, C.cajan_09457, C.cajan_09764, C.cajan_09908, C.cajan_09974, C.cajan_10037, C.cajan_10131, C.cajan_10245, C.cajan_10269, C.cajan_10413, C.cajan_10614, C.cajan_10630, C.cajan_10789, C.cajan_10903, C.cajan_10962, C.cajan_10989, C.cajan_11177, C.cajan_11242, C.cajan_11252,
C.cajan_11470, C.cajan_11501, C.cajan_11597, C.cajan_11601, C.cajan_11638, C.cajan_11652, C.cajan_11748, C.cajan_11855, C.cajan_11883, C.cajan_11992, C.cajan_12062, C.cajan_12191, C.cajan_12268, C.cajan_12281, C.cajan_12283, C.cajan_12378, C.cajan_12612, C.cajan_12707, C.cajan_12721, C.cajan_12759, C.cajan_13008, C.cajan_13282, C.cajan_13419, C.cajan_13488, C.cajan_13571,
C.cajan_13572, C.cajan_13653, C.cajan_13777, C.cajan_13802, C.cajan_14218, C.cajan_14245, C.cajan_14348, C.cajan_14428, C.cajan_14726, C.cajan_14833, C.cajan_14949, C.cajan_14963, C.cajan_15025, C.cajan_15331, C.cajan_15351, C.cajan_15355, C.cajan_15411, C.cajan_15494, C.cajan_15557, C.cajan_15699, C.cajan_15742, C.cajan_15809, C.cajan_15885, C.cajan_16025, C.cajan_16173,
C.cajan_16465, C.cajan_16492, C.cajan_16503, C.cajan_16566, C.cajan_16568, C.cajan_16717, C.cajan_16775, C.cajan_16841, C.cajan_16957, C.cajan_17139, C.cajan_17161, C.cajan_17195, C.cajan_17561, C.cajan_17699, C.cajan_17710, C.cajan_17790, C.cajan_17811, C.cajan_17939, C.cajan_18535, C.cajan_18638, C.cajan_18674, C.cajan_18697, C.cajan_18725, C.cajan_18782, C.cajan_18786,
C.cajan_18812, C.cajan_19193, C.cajan_19196, C.cajan_19303, C.cajan_19365, C.cajan_19393, C.cajan_19426, C.cajan_19564, C.cajan_19638, C.cajan_19656, C.cajan_19771, C.cajan_20003, C.cajan_20066, C.cajan_20071, C.cajan_20245, C.cajan_20735, C.cajan_20966, C.cajan_21063, C.cajan_21165, C.cajan_21173, C.cajan_21985, C.cajan_22096, C.cajan_22142, C.cajan_22303, C.cajan_22347,
C.cajan_22479, C.cajan_22481, C.cajan_22604, C.cajan_22637, C.cajan_22738, C.cajan_22834, C.cajan_22906, C.cajan_23049, C.cajan_23051, C.cajan_23066, C.cajan_23089, C.cajan_23094, C.cajan_23096, C.cajan_23165, C.cajan_23297, C.cajan_23314, C.cajan_23322, C.cajan_23370, C.cajan_23501, C.cajan_23552, C.cajan_23669, C.cajan_23919, C.cajan_24039, C.cajan_24086, C.cajan_24235,
C.cajan_24266, C.cajan_24284, C.cajan_24446, C.cajan_24510, C.cajan_24577, C.cajan_24773, C.cajan_24945, C.cajan_25392, C.cajan_25865, C.cajan_25920, C.cajan_25968, C.cajan_26114, C.cajan_26139, C.cajan_26285, C.cajan_26324, C.cajan_26354, C.cajan_26699, C.cajan_26721, C.cajan_26759, C.cajan_26815, C.cajan_26817, C.cajan_26822, C.cajan_26993, C.cajan_27009, C.cajan_27076,
C.cajan_27203, C.cajan_27309, C.cajan_27347, C.cajan_27411, C.cajan_27479, C.cajan_27480, C.cajan_27635, C.cajan_27640, C.cajan_27653, C.cajan_27802, C.cajan_27844, C.cajan_27861, C.cajan_27995, C.cajan_28059, C.cajan_28133, C.cajan_28147, C.cajan_28177, C.cajan_28221, C.cajan_28276, C.cajan_28327, C.cajan_28348, C.cajan_28386, C.cajan_28397, C.cajan_28499, C.cajan_28543,
C.cajan_28580, C.cajan_28589, C.cajan_28627, C.cajan_28714, C.cajan_28753, C.cajan_28754, C.cajan_28853, C.cajan_28942, C.cajan_29101, C.cajan_29419, C.cajan_29450, C.cajan_29581, C.cajan_29596, C.cajan_29763, C.cajan_29778, C.cajan_29787, C.cajan_29854, C.cajan_29973, C.cajan_30011, C.cajan_30252, C.cajan_30286, C.cajan_30308, C.cajan_30761, C.cajan_30839, C.cajan_30982,
C.cajan_31132, C.cajan_31249, C.cajan_31591, C.cajan_31794, C.cajan_31972, C.cajan_32201, C.cajan_32213, C.cajan_32215, C.cajan_32222, C.cajan_32242, C.cajan_32319, C.cajan_32342, C.cajan_32592, C.cajan_32622, C.cajan_32628, C.cajan_32733, C.cajan_32840, C.cajan_32913, C.cajan_32967, C.cajan_33033, C.cajan_33207, C.cajan_33591, C.cajan_33664, C.cajan_33676, C.cajan_33709,
C.cajan_33778, C.cajan_33851, C.cajan_33909, C.cajan_34043, C.cajan_34099, C.cajan_34103, C.cajan_34161, C.cajan_34530, C.cajan_34571, C.cajan_34869, C.cajan_35081, C.cajan_35179, C.cajan_35187, C.cajan_35279, C.cajan_35299, C.cajan_35337, C.cajan_35477, C.cajan_35561, C.cajan_35633, C.cajan_36051, C.cajan_36144, C.cajan_36172, C.cajan_36227, C.cajan_36367, C.cajan_36373,
C.cajan_36442, C.cajan_36660, C.cajan_36785, C.cajan_37310, C.cajan_37504, C.cajan_37514, C.cajan_37684, C.cajan_37934, C.cajan_37999, C.cajan_38024, C.cajan_38074, C.cajan_38172, C.cajan_38201, C.cajan_38287, C.cajan_38340, C.cajan_38441, C.cajan_38451, C.cajan_38729, C.cajan_38827, C.cajan_38894, C.cajan_38975, C.cajan_39331, C.cajan_39399, C.cajan_39696, C.cajan_39787,
C.cajan_39896, C.cajan_39922, C.cajan_40353, C.cajan_40382, C.cajan_41094, C.cajan_41241, C.cajan_41363, C.cajan_41368, C.cajan_41523, C.cajan_41613, C.cajan_41864, C.cajan_41985, C.cajan_41988, C.cajan_42211, C.cajan_42214, C.cajan_42449, C.cajan_42589, C.cajan_42713, C.cajan_42732, C.cajan_42803, C.cajan_42833, C.cajan_42840, C.cajan_42942, C.cajan_42959, C.cajan_42979,
C.cajan_43183, C.cajan_43231, C.cajan_43260, C.cajan_43280, C.cajan_43349, C.cajan_43405, C.cajan_43407, C.cajan_43445, C.cajan_43559, C.cajan_43610, C.cajan_43645, C.cajan_43835, C.cajan_43930, C.cajan_43943, C.cajan_44026, C.cajan_44154, C.cajan_44186, C.cajan_44231, C.cajan_44233, C.cajan_44276, C.cajan_44281, C.cajan_44460, C.cajan_44548, C.cajan_44644, C.cajan_44764,
C.cajan_44851, C.cajan_44880, C.cajan_45145, C.cajan_45156, C.cajan_45304, C.cajan_45338, C.cajan_45343, C.cajan_45345, C.cajan_45678, C.cajan_45730, C.cajan_45855, C.cajan_45993, C.cajan_46385, C.cajan_46497, C.cajan_46518, C.cajan_46615, C.cajan_46616, C.cajan_46738, C.cajan_46752, C.cajan_46765, C.cajan_46769, C.cajan_46991, C.cajan_47121, C.cajan_47122, C.cajan_47189,
C.cajan_47197, C.cajan_47388, C.cajan_47484, C.cajan_47536, C.cajan_47554, C.cajan_47666, C.cajan_47713, C.cajan_47878, C.cajan_47962, C.cajan_47970, C.cajan_48048, C.cajan_48220, C.cajan_48249, C.cajan_48463, C.cajan_48512, C.cajan_48605, C.cajan_48640
